A KEGG organism pathway
Organism: Dyella jiangningensis (Prokaryotes > Bacteria > other Gammaproteobacteria > Dyella)
Derived from the reference map by orthology, which does not show that the pathway is active here.

## Reactions
L-Tyrosine => L-Tyrosyl-tRNA(Tyr). ATP + L-Tyrosine + tRNA(Tyr) <=> AMP + Diphosphate + L-Tyrosyl-tRNA(Tyr) (R02918, EC 6.1.1.1). Catalysed by tyrosyl-tRNA synthetase: CH75_20865.
L-Alanine => L-Alanyl-tRNA. ATP + L-Alanine + tRNA(Ala) <=> AMP + Diphosphate + L-Alanyl-tRNA (R03038, EC 6.1.1.7). Catalysed by alanyl-tRNA synthetase: CH75_04075.
L-Arginine => L-Arginyl-tRNA(Arg). ATP + L-Arginine + tRNA(Arg) <=> AMP + Diphosphate + L-Arginyl-tRNA(Arg) (R03646, EC 6.1.1.19). Catalysed by arginyl-tRNA synthetase: argS (CH75_20785).
L-Asparagine => L-Asparaginyl-tRNA(Asn). ATP + L-Asparagine + tRNA(Asn) <=> AMP + Diphosphate + L-Asparaginyl-tRNA(Asn) (R03648, EC 6.1.1.22). Catalysed by asparaginyl-tRNA synthetase: CH75_03360.
L-Cysteine => L-Cysteinyl-tRNA(Cys). ATP + L-Cysteine + tRNA(Cys) <=> AMP + Diphosphate + L-Cysteinyl-tRNA(Cys) (R03650, EC 6.1.1.16). Catalysed by cysteinyl-tRNA synthetase: CH75_03520.
L-Glutamine => Glutaminyl-tRNA. ATP + L-Glutamine + tRNA(Gln) <=> AMP + Diphosphate + Glutaminyl-tRNA (R03652, EC 6.1.1.18). Catalysed by glutaminyl-tRNA synthetase: CH75_15755.
Glycine => Glycyl-tRNA(Gly). ATP + Glycine + tRNA(Gly) <=> AMP + Diphosphate + Glycyl-tRNA(Gly) (R03654, EC 6.1.1.14). Catalysed by glycyl-tRNA synthetase alpha chain: CH75_20920; glycyl-tRNA synthetase beta chain: CH75_20925.
L-Histidine => L-Histidyl-tRNA(His). ATP + L-Histidine + tRNA(His) <=> AMP + Diphosphate + L-Histidyl-tRNA(His) (R03655, EC 6.1.1.21). Catalysed by histidyl-tRNA synthetase: CH75_11470.
L-Isoleucine => L-Isoleucyl-tRNA(Ile). ATP + L-Isoleucine + tRNA(Ile) <=> AMP + Diphosphate + L-Isoleucyl-tRNA(Ile) (R03656, EC 6.1.1.5). Catalysed by isoleucyl-tRNA synthetase: ileS (CH75_04335).
L-Leucine => L-Leucyl-tRNA. ATP + L-Leucine + tRNA(Leu) <=> AMP + Diphosphate + L-Leucyl-tRNA (R03657, EC 6.1.1.4). Catalysed by leucyl-tRNA synthetase: leuS (CH75_03110).
L-Lysine => L-Lysyl-tRNA. ATP + L-Lysine + tRNA(Lys) <=> AMP + Diphosphate + L-Lysyl-tRNA (R03658, EC 6.1.1.6). Catalysed by lysyl-tRNA synthetase, class II: CH75_07085.
L-Methionine => L-Methionyl-tRNA. ATP + L-Methionine + tRNA(Met) <=> AMP + Diphosphate + L-Methionyl-tRNA (R03659, EC 6.1.1.10). Catalysed by methionyl-tRNA synthetase: CH75_12050.
L-Methionyl-tRNA + 10-Formyltetrahydrofolate <=> Tetrahydrofolate + N-Formylmethionyl-tRNA (R03940, EC 2.1.2.9). Catalysed by methionyl-tRNA formyltransferase: CH75_19570.
L-Phenylalanine => L-Phenylalanyl-tRNA(Phe). ATP + L-Phenylalanine + tRNA(Phe) <=> AMP + Diphosphate + L-Phenylalanyl-tRNA(Phe) (R03660, EC 6.1.1.20). Catalysed by phenylalanyl-tRNA synthetase alpha chain: CH75_02630; phenylalanyl-tRNA synthetase beta chain: CH75_02635.
L-Proline => L-Prolyl-tRNA(Pro). ATP + L-Proline + tRNA(Pro) <=> AMP + Diphosphate + L-Prolyl-tRNA(Pro) (R03661, EC 6.1.1.15). Catalysed by prolyl-tRNA synthetase: CH75_15740.
L-Serine => L-Seryl-tRNA(Ser). ATP + L-Serine + tRNA(Ser) <=> AMP + Diphosphate + L-Seryl-tRNA(Ser) (R03662, EC 6.1.1.11). Catalysed by seryl-tRNA synthetase: CH75_10415.
L-Threonine => L-Threonyl-tRNA(Thr). ATP + L-Threonine + tRNA(Thr) <=> AMP + Diphosphate + L-Threonyl-tRNA(Thr) (R03663, EC 6.1.1.3). Catalysed by threonyl-tRNA synthetase: CH75_02610.
L-Tryptophan => L-Tryptophanyl-tRNA(Trp). ATP + L-Tryptophan + tRNA(Trp) <=> AMP + Diphosphate + L-Tryptophanyl-tRNA(Trp) (R03664, EC 6.1.1.2). Catalysed by tryptophanyl-tRNA synthetase: CH75_16650.
L-Valine => L-Valyl-tRNA(Val). ATP + L-Valine + tRNA(Val) <=> AMP + Diphosphate + L-Valyl-tRNA(Val) (R03665, EC 6.1.1.9). Catalysed by valyl-tRNA synthetase: CH75_02025.
L-Aspartate => L-Aspartyl-tRNA(Asp). tRNA(Asp) + L-Aspartate + ATP <=> L-Aspartyl-tRNA(Asp) + Diphosphate + AMP (R05577, EC 6.1.1.12). Catalysed by aspartyl-tRNA synthetase: CH75_15880.
L-Glutamate => L-Glutamyl-tRNA(Glu). tRNA(Glu) + L-Glutamate + ATP <=> L-Glutamyl-tRNA(Glu) + Diphosphate + AMP (R05578, EC 6.1.1.17). Catalysed by glutamyl-tRNA synthetase: CH75_11840.
L-Serine => L-Seryl-tRNA(Sec). ATP + L-Serine + tRNA(Sec) <=> AMP + Diphosphate + L-Seryl-tRNA(Sec) (R08218, EC 6.1.1.11). Catalysed by seryl-tRNA synthetase: CH75_10415.
L-Seryl-tRNA(Sec) => L-Selenocysteinyl-tRNA(Sec). L-Seryl-tRNA(Sec) + Selenophosphoric acid <=> L-Selenocysteinyl-tRNA(Sec) + Orthophosphate (R08219, EC 2.9.1.1). Catalysed by L-seryl-tRNA(Ser) seleniumtransferase: CH75_18495.

## Other genes on the map
CH75_10990: tRNA-Ala [K14218]
CH75_20880: tRNA-Ala [K14218]
CH75_22645: tRNA-Ala [K14218]
CH75_10855: tRNA-Ala [K14218]
CH75_21470: tRNA-Arg [K14219]
CH75_11185: tRNA-Arg [K14219]
CH75_11195: tRNA-Arg [K14219]
CH75_04660: tRNA-Arg [K14219]
CH75_02585: tRNA-Asn [K14220]
CH75_10865: tRNA-Asp [K14221]
CH75_10940: tRNA-Asp [K14221]
CH75_06210: tRNA-Cys [K14222]
CH75_22955: tRNA-Gln [K14223]
CH75_14630: tRNA-Gln [K14223]
CH75_04195: tRNA-Glu [K14224]
CH75_10860: tRNA-Glu [K14224]
CH75_14580: tRNA-Gly [K14225]
CH75_06205: tRNA-Gly [K14225]
CH75_07335: tRNA-Gly [K14225]
CH75_00360: tRNA-Gly [K14225]
CH75_23445: tRNA-Gly [K14225]
CH75_11180: tRNA-His [K14226]
CH75_20875: tRNA-Ile [K14227]
CH75_22640: tRNA-Ile [K14227]
CH75_12170: tRNA-Leu [K14228]
CH75_05005: tRNA-Leu [K14228]
CH75_06215: tRNA-Leu [K14228]
CH75_06910: tRNA-Leu [K14228]
CH75_10975: tRNA-Leu [K14228]
CH75_11175: tRNA-Lys [K14229]
CH75_15800: tRNA-Lys [K14229]
CH75_18720: tRNA-Met [K14230]
CH75_19450: tRNA-Met [K14230]
CH75_05440: tRNA-Met [K14230]
CH75_15400: tRNA-Phe [K14231]
CH75_11480: tRNA-Pro [K14232]
CH75_11190: tRNA-Pro [K14232]
CH75_02650: tRNA-Pro [K14232]
CH75_10395: tRNA-Ser [K14233]
CH75_04085: tRNA-Ser [K14233]
CH75_05230: tRNA-Ser [K14233]
CH75_10895: tRNA-Ser [K14233]
CH75_04350: tRNA-Thr [K14234]
CH75_14575: tRNA-Thr [K14234]
CH75_16815: tRNA-Thr [K14234]
CH75_14565: tRNA-Trp [K14235]
CH75_14585: tRNA-Tyr [K14236]
CH75_02600: tRNA-Val [K14237]
CH75_04425: tRNA-Val [K14237]
CH75_10945: tRNA-Val [K14237]

Name of this pathway: Aminoacyl-tRNA biosynthesis - Dyella jiangningensis
KEGG pathway dji00970
Class: Genetic Information Processing > Translation
